sjapgem S.japonica carotenoid curated: inositol diphosphates biosynthesis
Organism: Saccharina japonica
8 reactions and 6 genes.

1. inositol-1,3,4,5,6-pentakisphosphate 2-kinase
   D-myo-inositol 1,3,4,5,6-pentakisphosphate + ATP -> H+ + phytate + ADP  (cytosol)
   Genes: (SJ21412) or (SJ22245)

2. inositol hexakisphosphate 5-kinase
   H+ + phytate + ATP -> 1D-myoinositol 5-diphosphate 1,2,3,4,6-pentakisphosphate + ADP + H+  (cytosol)
   Genes: (SJ22244) or (SJ02918) or (SJ22245) or (SJ06607) or (SJ02917)

3. 5-diphosphoinositol-pentakisphosphate 1-kinase
   1D-myoinositol 5-diphosphate 1,2,3,4,6-pentakisphosphate + ATP -> 1D-myo-inositol 1,5-bis(diphosphate) 2,3,4,6-tetrakisphosphate + ADP  (cytosol)
   Genes: (SJ06607) or (SJ02918) or (SJ02917)

4. 5-diphosphoinositol-pentakisphosphate 3-kinase
   1D-myoinositol 5-diphosphate 1,2,3,4,6-pentakisphosphate + ATP -> ADP + 3,5-bisdiphosphoinositol-1D-myo-inositol 2,3,4,6-tetrakisphosphate  (cytosol)
   Genes: (SJ06607) or (SJ02918) or (SJ02917)

5. inositol hexakisphosphate 3-kinase
   phytate + H+ + ATP -> 1D-myo-inositol 3-diphosphate 1,2,4,5,6-pentakisphosphate + ADP  (cytosol)
   Genes: (SJ22244) or (SJ02918) or (SJ22245) or (SJ06607) or (SJ02917)

6. 3-diphosphoinositol pentakisphosphate 5-kinase
   1D-myo-inositol 3-diphosphate 1,2,4,5,6-pentakisphosphate + ATP -> 3,5-bisdiphosphoinositol-1D-myo-inositol 2,3,4,6-tetrakisphosphate + ADP + H+  (cytosol)
   Genes: (SJ06607) or (SJ02918) or (SJ02917)

7. inositol hexakisphosphate 1-kinase
   H+ + phytate + ATP -> 1D-myo-inositol 1-diphosphate 2,3,4,5,6-pentakisphosphate + ADP + H+  (cytosol)
   Genes: (SJ22244) or (SJ02918) or (SJ22245) or (SJ06607) or (SJ02917)

8. 1-diphosphoinositol pentakisphosphate 5-kinase
   1D-myo-inositol 1-diphosphate 2,3,4,5,6-pentakisphosphate + ATP -> 1D-myo-inositol 1,5-bis(diphosphate) 2,3,4,6-tetrakisphosphate + ADP  (cytosol)
   Genes: (SJ22244) or (SJ02918) or (SJ22245) or (SJ06607) or (SJ02917)

Genes: SJ22244, SJ02918, SJ22245, SJ06607, SJ02917, SJ21412